Amino acid metabolism > degradation > branched-chain amino acid > leucine > methylglutaconyl-CoA hydratase
Zea mays, MapMan bin assignment (PLAZA 5.0)

Identifier: 4.2.7.5.3
Parent bin: Amino acid metabolism > degradation > branched-chain amino acid > leucine

Genes assigned to this bin (2):
- LOC100193367 (uncharacterized LOC100193367)
- LOC100284299 (methylglutaconyl-CoA hydratase)
